Very long-chain specific acyl-CoA dehydrogenase, mitochondrial (ACADVL, UniProt Q3SZ66)

Organism: Bos taurus
EC: 1.3.8.9
Copies in the complex: 2

Reactions catalysed:
Palmityl-CoA + electron-transfer flavoprotein => (2E)-Hexadecenoyl-CoA + Reduced electron-transfer flavoprotein

Function:
Active toward esters of long-chain and very long chain fatty acids such as palmitoyl-CoA, myristoyl-CoA and stearoyl-CoA. Can accommodate substrate acyl chain lengths as long as 24 carbons, but shows little activity for substrates of less than 12 carbons.